# Cell wall organisation > pectin > rhamnogalacturonan I > modification and degradation > beta-galactosidase (BGAL)

Organism: Arabidopsis thaliana
Source: MapMan bin assignment (MapMan store resource 532)

Genes assigned to this bin (16):
AT2G16730 BGAL1 BGAL11 BGAL12 BGAL14 BGAL15 BGAL16 BGAL17 BGAL2 BGAL3 BGAL4 BGAL5 BGAL7 BGAL8 BGAL9 MUM2

Identifier: 21.3.2.2.3
Parent bin: Cell wall organisation > pectin > rhamnogalacturonan I > modification and degradation
